Chorismate biosynthesis in Emcibacter nanhaiensis

Class: Metabolic intermediate biosynthesis. Proteins placed by automatic annotation (unreviewed entries).

Sub-pathway: chorismate from D-erythrose 4-phosphate and phosphoenolpyruvate
Step 2 of 7: 3-dehydroquinate synthase (EC 4.2.3.4). Genes: aroB (FIV46_04145, A0A501PMV4)
  7-phospho-2-dehydro-3-deoxy-D-arabino-heptonate = 3-dehydroquinate + phosphate [RHEA:21968]
Step 3 of 7: 3-dehydroquinate dehydratase (EC 4.2.1.10). Genes: aroQ (FIV46_03165, A0A501PTK1)
  3-dehydroquinate = 3-dehydroshikimate + H2O [RHEA:21096]
Step 4 of 7: shikimate dehydrogenase (NADP(+)) (EC 1.1.1.25). Genes: aroE (FIV46_04195, A0A501PNR8)
  shikimate + NADP(+) = 3-dehydroshikimate + NADPH + H(+) [RHEA:17737]
Step 5 of 7: shikimate kinase (EC 2.7.1.71). Genes: aroK (FIV46_04140, A0A501PNQ9)
  shikimate + ATP = 3-phosphoshikimate + ADP + H(+) [RHEA:13121]
Step 6 of 7: 3-phosphoshikimate 1-carboxyvinyltransferase (EC 2.5.1.19). Genes: aroA (FIV46_06495, A0A501PPE6)
  3-phosphoshikimate + phosphoenolpyruvate = 5-O-(1-carboxyvinyl)-3-phosphoshikimate + phosphate [RHEA:21256]
Step 7 of 7: chorismate synthase (EC 4.2.3.5). Genes: aroC (FIV46_15410, A0A501PC80)
  5-O-(1-carboxyvinyl)-3-phosphoshikimate = chorismate + phosphate [RHEA:21020]
